Flp/Tad pili in Cryobacterium arcticum PAMC 27867

Genome GCF_001679725.1 (Actinomycetota); 3 of 12 orthologous groups present.

- CpaF, Flp/Tad pilus assembly ATPase CpaF/TadA (COG4962): PA27867_RS02590 (WP_066598870.1, 319 aa), PA27867_RS04795 (WP_066593968.1, 410 aa)
- TadB, Flp/Tad pilus assembly platform protein TadB (COG4965): PA27867_RS04800 (WP_066593972.1, 286 aa)
- TadC, Flp/Tad pilus assembly platform protein TadC (COG2064): PA27867_RS04805 (WP_236900839.1, 314 aa)
Not found in this genome: CpaA (COG4960), CpaB (COG3745), CpaC (COG4964), CpaE (COG4963), Flp (COG3847), RcpB (COG6008), TadD (COG5010), TadE (COG4961), TadF (COG6007)
